Pathway: Amino sugar and nucleotide sugar metabolism - Plasmodium reichenowi
KEGG pathway prei00520
Organism: Plasmodium reichenowi (Eukaryotes > Protists > Alveolates > Apicomplexans)
The steps and any description are KEGG's general ones. This genome's genes are matched to them by orthology.
Class: Metabolism > Glycan biosynthesis and metabolism

UDP-Glc biosynthesis, Glc => UDP-Glc (module M00549, complete in this genome)
(1) alpha-D-Glucose => alpha-D-Glucose 6-phosphate. ATP + alpha-D-Glucose <=> ADP + alpha-D-Glucose 6-phosphate (R01786, EC 2.7.1.1). Catalysed by hexokinase: PRSY57_0622400.
(2) alpha-D-Glucose 6-phosphate <=> D-Glucose 1-phosphate. D-Glucose 1-phosphate <=> alpha-D-Glucose 6-phosphate (R00959, EC 5.4.2.2). Catalysed by phosphoglucomutase: PRSY57_1011900.
(3) D-Glucose 1-phosphate <=> UDP-glucose. UTP + D-Glucose 1-phosphate <=> Diphosphate + UDP-glucose (R00289, EC 2.7.7.64). Catalysed by UDP-sugar pyrophosphorylase: PRSY57_0008200.

GDP-Man biosynthesis, Man => GDP-Man (module M01015, complete in this genome)
(1) D-Mannose => D-Mannose 6-phosphate. ATP + D-Mannose <=> ADP + D-Mannose 6-phosphate (R01326, EC 2.7.1.1). Catalysed by hexokinase: PRSY57_0622400.
(2) D-Mannose 6-phosphate <=> D-Mannose 1-phosphate (R01818, EC 5.4.2.8). Catalysed by phosphomannomutase: PRSY57_1016800.
(3) D-Mannose 1-phosphate <=> GDP-mannose. GTP + D-Mannose 1-phosphate <=> Diphosphate + GDP-mannose (R00885, EC 2.7.7.13). Catalysed by mannose-1-phosphate guanylyltransferase: PRSY57_1420200.

UDP-GlcNAc biosynthesis, eukaryotes, Fru-6P => UDP-GlcNAc (module M00892, partly present)
(1) D-Fructose 6-phosphate => D-Glucosamine 6-phosphate. L-Glutamine + D-Fructose 6-phosphate <=> L-Glutamate + D-Glucosamine 6-phosphate (R00768, EC 2.6.1.16). Catalysed by glutamine---fructose-6-phosphate transaminase (isomerizing): PRSY57_1024500.
(2) D-Glucosamine 6-phosphate => N-Acetyl-D-glucosamine 6-phosphate. Reaction R02058. No gene is listed for this step.
(3) N-Acetyl-D-glucosamine 6-phosphate <=> N-Acetyl-alpha-D-glucosamine 1-phosphate (R08193, EC 5.4.2.3). Catalysed by phosphoacetylglucosamine mutase: PRSY57_1128400.
(4) N-Acetyl-alpha-D-glucosamine 1-phosphate => UDP-N-acetyl-alpha-D-glucosamine. UTP + N-Acetyl-alpha-D-glucosamine 1-phosphate <=> Diphosphate + UDP-N-acetyl-alpha-D-glucosamine (R00416, EC 2.7.7.23). Catalysed by UDP-N-acetylglucosamine/UDP-N-acetylgalactosamine diphosphorylase: PRSY57_1342600.

Further reactions
  N-Acetyl-alpha-D-galactosamine 1-phosphate <=> UDP-N-acetyl-D-galactosamine. UTP + N-Acetyl-alpha-D-galactosamine 1-phosphate <=> Diphosphate + UDP-N-acetyl-D-galactosamine (R10183, EC 2.7.7.83). Catalysed by UDP-N-acetylglucosamine/UDP-N-acetylgalactosamine diphosphorylase: PRSY57_1342600.
  beta-L-Arabinose 1-phosphate <=> UDP-L-arabinose. UTP + beta-L-Arabinose 1-phosphate <=> Diphosphate + UDP-L-arabinose (R03077, EC 2.7.7.64). Catalysed by UDP-sugar pyrophosphorylase: PRSY57_0008200.
  D-Glucuronate 1-phosphate <=> UDP-glucuronate. UTP + D-Glucuronate 1-phosphate <=> Diphosphate + UDP-glucuronate (R01381, EC 2.7.7.64). Catalysed by UDP-sugar pyrophosphorylase: PRSY57_0008200.
  Chitin => N-Acetyl-D-glucosamine. Chitin + H2O <=> N-Acetyl-D-glucosamine + Chitin (R01206, EC 3.2.1.14). Catalysed by chitinase: PRSY57_1251600.
  D-Glucosamine => D-Glucosamine 6-phosphate. ATP + D-Glucosamine <=> ADP + D-Glucosamine 6-phosphate (R01961, EC 2.7.1.1). Catalysed by hexokinase: PRSY57_0622400.
  Chitin => Chitobiose. Chitin + H2O <=> Chitobiose + Chitin (R02334, EC 3.2.1.14). Catalysed by chitinase: PRSY57_1251600.
  alpha-D-Glucose 6-phosphate <=> beta-D-Fructose 6-phosphate (R02740, EC 5.3.1.9). Catalysed by glucose-6-phosphate isomerase: PRSY57_1435300.
  alpha-D-Glucose 6-phosphate <=> D-Fructose 6-phosphate (R13199, EC 5.3.1.9). Catalysed by glucose-6-phosphate isomerase: PRSY57_1435300.
  alpha-D-Galactose 1-phosphate <=> UDP-alpha-D-galactose. UTP + alpha-D-Galactose 1-phosphate <=> Diphosphate + UDP-alpha-D-galactose (R00502, EC 2.7.7.64). Catalysed by UDP-sugar pyrophosphorylase: PRSY57_0008200.
  GDP-L-fucose <=> GDP-4-dehydro-6-deoxy-D-mannose. GDP-L-fucose + NADP+ <=> GDP-4-dehydro-6-deoxy-D-mannose + NADPH + H+ (R05692, EC 1.1.1.271). Catalysed by GDP-L-fucose synthase: PRSY57_1013400.
  D-Fructose => D-Fructose 6-phosphate. ATP + D-Fructose <=> ADP + D-Fructose 6-phosphate (R00760, EC 2.7.1.1). Catalysed by hexokinase: PRSY57_0622400.
  alpha-D-Xylose 1-phosphate <=> UDP-D-xylose. UTP + alpha-D-Xylose 1-phosphate <=> Diphosphate + UDP-D-xylose (R01471, EC 2.7.7.64). Catalysed by UDP-sugar pyrophosphorylase: PRSY57_0008200.

Other genes on the map
  PRSY57_1366400: NADH-cytochrome b5 reductase, putative [K00326; EC 1.6.2.2]
  PRSY57_0813200: GDP-mannose 4,6-dehydratase, putative [K01711; EC 4.2.1.47]

Modules complete in this genome
  UDP-Glc biosynthesis, Glc => UDP-Glc (M00549)
  GDP-Man biosynthesis, Man => GDP-Man (M01015)
